Organism: Iocasia fonsfrigidae NS-1, genome GCF_017751145.1 (Clostridia); 15 of 23 orthologous groups of one pathway present.

- AroGA, 3-deoxy-D-arabino-heptulosonate 7-phosphate (DAHP) synthase (COG2876; EC 2.5.1.54): GM661_RS09610 (WP_230866676.1, 339 aa)
- AroB, 3-dehydroquinate synthetase (COG0337; EC 4.2.3.4): GM661_RS11435 (WP_230866957.1, 364 aa)
- AroQ, 3-dehydroquinate dehydratase (COG0757; EC 4.2.1.10): GM661_RS11430 (WP_230866956.1, 148 aa)
- AroE, Shikimate 5-dehydrogenase (COG0169; EC 1.1.1.25): GM661_RS11520 (WP_230866973.1, 287 aa)
- AroK, Shikimate kinase (COG0703; EC 2.7.1.71): GM661_RS11440 (WP_230866958.1, 170 aa)
- AroA, 5-enolpyruvylshikimate-3-phosphate synthase (COG0128; EC 2.5.1.19): GM661_RS09620 (WP_230866678.1, 430 aa)
- AroC, Chorismate synthase (COG0082; EC 4.2.3.5): GM661_RS11445 (WP_230866959.1, 399 aa)
- AroH, Chorismate mutase AroH (COG4401; EC 5.4.99.5): GM661_RS09605 (WP_230866675.1, 127 aa)
- PheA2, Prephenate dehydratase (COG0077; EC 4.2.1.51): GM661_RS16255 (WP_230867749.1, 282 aa)
- TyrA, Prephenate dehydrogenase (COG0287; EC 1.3.1.12): GM661_RS09615 (WP_230866677.1, 279 aa), GM661_RS15960 (WP_230867704.1, 280 aa)
- TrpE, Anthranilate/para-aminobenzoate synthases component I (COG0147): GM661_RS15195 (WP_230867599.1, 495 aa)
- PabA, Anthranilate/para-aminobenzoate synthase component II (glutamine amidotransferase) (COG0512): GM661_RS15190 (WP_230869813.1, 187 aa)
- TrpD, Anthranilate phosphoribosyltransferase glycosyltransferase domain (COG0547; EC 2.4.2.18): GM661_RS15185 (WP_230869812.1, 338 aa)
- TrpA, Tryptophan synthase alpha chain (COG0159; EC 4.2.1.20): GM661_RS04480 (WP_230868921.1, 263 aa), GM661_RS15170 (WP_230867598.1, 265 aa)
- TrpB, Tryptophan synthase beta chain (COG0133; EC 4.2.1.20): GM661_RS13875 (WP_230867375.1, 395 aa)
Not found in this genome: AroG1 (COG0722), AroG2 (COG3200), AroD (COG0710), AroK2 (COG1685), PheA (COG1605), TrpF (COG0135), TrpC (COG0134), TrpB2 (COG1350)

Pathway or system: Aromatic amino acid biosynthesis.
